L-leucine biosynthesis in Bythopirellula polymerisocia

Class: Amino-acid biosynthesis. Proteins placed by automatic annotation (unreviewed entries).

Sub-pathway: L-leucine from 3-methyl-2-oxobutanoate
Step 1 of 4: 2-isopropylmalate synthase (EC 2.3.3.13). Genes: leuA_2 (Pla144_27410, A0A5C6CN70)
  3-methyl-2-oxobutanoate + acetyl-CoA + H2O = (2S)-2-isopropylmalate + CoA + H(+) [RHEA:21524]
Step 2 of 4: 3-isopropylmalate dehydratase (EC 4.2.1.33). Genes: leuD (Pla144_39750, A0A5C6CGM0), leuC (Pla144_39740, A0A5C6CLT2)
  (2R,3S)-3-isopropylmalate = (2S)-2-isopropylmalate [RHEA:32287]
Step 4 of 4: branched-chain-amino-acid transaminase (EC 2.6.1.42). Genes: ilvE (Pla144_30490, A0A5C6CQE2)
  L-leucine + 2-oxoglutarate = 4-methyl-2-oxopentanoate + L-glutamate [RHEA:18321]
  L-valine + 2-oxoglutarate = 3-methyl-2-oxobutanoate + L-glutamate [RHEA:24813]
  L-isoleucine + 2-oxoglutarate = (S)-3-methyl-2-oxopentanoate + L-glutamate [RHEA:24801]
